Organism: Oryza sativa ssp. japonica
Source: MapMan bin assignment (PLAZA 5.0)

Genes assigned to this bin (2):
- LOC4333716 (uncharacterized LOC4333716)
- LOC4325466 (uncharacterized LOC4325466)

MapMan bin: Protein homeostasis > ubiquitin-proteasome system > N-degron pathways > Pro/N-degron pathway > GID ubiquitination complex > N-recognin component GID4/GID10
Identifier: 19.2.1.3.1.4
Parent bin: Protein homeostasis > ubiquitin-proteasome system > N-degron pathways > Pro/N-degron pathway > GID ubiquitination complex
